One subsystem of Path2Models BMID000000140306, a genome-scale metabolic model of Paenibacillus terrae (strain HPL-003): 19 reactions and 20 genes.
The model assigns no subsystems; reactions are grouped by the KEGG pathway of their KEGG reaction, so a group may be only a fragment of its pathway. Arrows are two-way because the pipeline did not curate directions.

1. Acetoacetate carboxy-lyase (acetone-forming), EC 4.1.1.4
   H(+) + acetoacetate ⇌ CO(2) + acetone  (intracellular)
   Genes: HPL003_14115

2. (S)-Methylmalonate semialdehyde:NAD+ oxidoreductase (CoA-propanoylating), EC 1.2.1.27
   CoA + NAD(+) + (S)-methylmalonate semialdehyde ⇌ NADH(2-) + CO(2) + propionyl-CoA(4-)  (intracellular)
   Genes: HPL003_12850

3. 3-Oxopropanoate:NAD+ oxidoreductase (decarboxylating, CoA-acetylating), EC 1.2.1.-, 1.2.1.18, 1.2.1.27
   CoA + 3-oxopropanoate + NAD(+) ⇌ NADH(2-) + CO(2) + acetyl-CoA(4-)  (intracellular)
   Genes: HPL003_12850

4. Acetyl-CoA:acetyl-CoA C-acetyltransferase, EC 2.3.1.16, 2.3.1.9
   CoA + acetoacetyl-CoA(4-) ⇌ 2 acetyl-CoA(4-)  (intracellular)
   Genes: HPL003_14120

5. 3-Oxopropanoate:NADP+ oxidoreductase (decarboxylating, CoA-acetylating), EC 1.2.1.-, 1.2.1.18
   CO(2) + acetyl-CoA(4-) + NADPH ⇌ CoA + 3-oxopropanoate + NADP(+)  (intracellular)
   Genes: HPL003_12850

6. 3-oxopropanoate:NADP+ oxidoreductase (CoA-malonylating), EC 1.2.1.-, 1.2.1.18, 1.2.1.75
   H(+) + malonyl-CoA(5-) + NADPH ⇌ CoA + 3-oxopropanoate + NADP(+)  (intracellular)
   Genes: HPL003_12850

7. Acetyl-CoA:carbon-dioxide ligase (ADP-forming), EC 6.4.1.2
   H(+) + malonyl-CoA(5-) + ADP + phosphate ⇌ acetyl-CoA(4-) + ATP + bicarbonate  (intracellular)
   Genes: HPL003_16160 or HPL003_16165 or HPL003_24095 or HPL003_24100

8. Acetoacetyl-CoA:acetate CoA-transferase, EC 2.8.3.8
   acetoacetate + acetyl-CoA(4-) ⇌ acetoacetyl-CoA(4-) + acetate  (intracellular)
   Genes: HPL003_14110

9. 2-oxobutanoate:ferredoxin 2-oxidoreductase (CoA-propanoylating), EC 1.2.7.1, 1.2.7.2
   2 H(+) + CO(2) + 2 reduced ferredoxin + propionyl-CoA(4-) ⇌ CoA + 2-oxobutanoate + 2 oxidized ferredoxin  (intracellular)
   Genes: HPL003_23690 or HPL003_23695

10. propanoyl-CoA:formate C-propanoyltransferase, EC 2.3.1.54
   formate + propionyl-CoA(4-) ⇌ CoA + 2-oxobutanoate  (intracellular)
   Genes: HPL003_24225

11. 2-Hydroxybutyrate:NAD+ oxidoreductase, EC 1.1.1.27
   H(+) + NADH(2-) + 2-oxobutanoate ⇌ 2-hydroxybutyrate + NAD(+)  (intracellular)
   Genes: HPL003_09910 or HPL003_20695

12. 3-Oxopropanoate:NAD+ oxidoreductase (decarboxylating, CoA-acetylating), EC 1.2.1.18
   H(+) + NADH(2-) + (R)-methylmalonyl-CoA(5-) ⇌ CoA + NAD(+) + (S)-methylmalonate semialdehyde  (intracellular)
   Genes: HPL003_12850

13. propanoyl-CoA:phosphate propanoyltransferase, EC 2.3.1.8, 2.3.1.n10
   CoA + propanoyl phosphate ⇌ propionyl-CoA(4-) + phosphate  (intracellular)
   Genes: HPL003_18565

14. Propionyladenylate:CoA propionyltransferase, EC 6.2.1.1, 6.2.1.17
   H(+) + AMP + propionyl-CoA(4-) ⇌ CoA + propanoyl-AMP(1-)  (intracellular)
   Genes: HPL003_22290 or HPL003_24620

15. ATP:propanoate adenylyltransferase, EC 2.8.3.1, 6.2.1.1, 6.2.1.17
   H(+) + ATP + propionate ⇌ diphosphate(3-) + propanoyl-AMP(1-)  (intracellular)
   Genes: HPL003_22290 or HPL003_24620

16. glycerone-phosphate phosphate-lyase (methylglyoxal-forming), EC 4.2.3.3
   methylglyoxal + phosphate ⇌ glycerone phosphate  (intracellular)
   Genes: HPL003_23270

17. ATP:propanoate phosphotransferase, EC 2.7.2.1, 2.7.2.15
   ATP + propionate ⇌ propanoyl phosphate + ADP  (intracellular)
   Genes: HPL003_23180

18. Succinate:CoA ligase (ADP-forming), EC 6.2.1.4, 6.2.1.5
   ADP + phosphate + succinyl-CoA(5-) ⇌ CoA + succinate(2-) + ATP  (intracellular)
   Genes: HPL003_18080 or HPL003_18085

19. Succinate:CoA ligase (GDP-forming), EC 6.2.1.4
   H(+) + CoA + succinate(2-) + GTP ⇌ GDP(2-) + phosphate + succinyl-CoA(5-)  (intracellular)
   Genes: HPL003_18080 or HPL003_18085

Subsystem: Propanoate metabolism